Nutrient uptake > metal homeostasis > copper > regulation > copper homeostasis regulator (SPL7)
Tarenaya hassleriana, MapMan bin assignment (PLAZA 5.0)

Identifier: 25.4.3.1.1
Parent bin: Nutrient uptake > metal homeostasis > copper > regulation

Genes assigned to this bin (2):
- THA.LOC104802733
- THA.LOC104827127
